Hydrogen sulfide biosynthesis in Neobacillus massiliamazoniensis

Class: Sulfur metabolism. Proteins placed by automatic annotation (unreviewed entries).

Sub-pathway: sulfite from sulfate
Step 1 of 3: sulfate adenylyltransferase (EC 2.7.7.4). Genes: sat (BN000_02359, A0A0U1NWP2)
  sulfate + ATP + H(+) = adenosine 5'-phosphosulfate + diphosphate [RHEA:18133]
Step 2 of 3: adenylyl-sulfate kinase (EC 2.7.1.25). Genes: cysC (BN000_02358, A0A0U1NWP7)
  adenosine 5'-phosphosulfate + ATP = 3'-phosphoadenylyl sulfate + ADP + H(+) [RHEA:24152]

Sub-pathway: hydrogen sulfide from sulfite (NADPH route)
Step 1 of 1: assimilatory sulfite reductase (NADPH) (EC 1.8.1.2). Genes: cysI (BN000_02362, A0A0U1NWN9)
  hydrogen sulfide + 3 NADP(+) + 3 H2O = sulfite + 3 NADPH + 4 H(+) [RHEA:13801]
